Regulon: Carubv10009957m.g targets
Species: Capsella rubella
Database: PlantRegMap
Method: promoter scan with the factor's binding motif, no further support

Genes with the motif in their promoter (517):
Carubv10000079m.g, Carubv10000160m.g, Carubv10000456m.g, Carubv10000490m.g, Carubv10000586m.g, Carubv10000662m.g, Carubv10000694m.g, Carubv10000709m.g, Carubv10000748m.g, Carubv10000754m.g, Carubv10000767m.g, Carubv10000800m.g, Carubv10000821m.g, Carubv10000845m.g, Carubv10000897m.g, Carubv10000911m.g, Carubv10000948m.g, Carubv10001022m.g, Carubv10001049m.g, Carubv10001051m.g, Carubv10001068m.g, Carubv10001161m.g, Carubv10001225m.g, Carubv10001270m.g, Carubv10001352m.g,
Carubv10001385m.g, Carubv10001431m.g, Carubv10001459m.g, Carubv10001848m.g, Carubv10001899m.g, Carubv10001942m.g, Carubv10002016m.g, Carubv10002084m.g, Carubv10002096m.g, Carubv10002186m.g, Carubv10002195m.g, Carubv10002205m.g, Carubv10002222m.g, Carubv10002232m.g, Carubv10002399m.g, Carubv10002406m.g, Carubv10002518m.g, Carubv10002620m.g, Carubv10002845m.g, Carubv10002856m.g, Carubv10002878m.g, Carubv10002901m.g, Carubv10003091m.g, Carubv10003176m.g, Carubv10003223m.g,
Carubv10003241m.g, Carubv10003288m.g, Carubv10003289m.g, Carubv10003290m.g, Carubv10003321m.g, Carubv10003490m.g, Carubv10003524m.g, Carubv10003583m.g, Carubv10003590m.g, Carubv10003615m.g, Carubv10003646m.g, Carubv10003735m.g, Carubv10003890m.g, Carubv10003916m.g, Carubv10004010m.g, Carubv10004019m.g, Carubv10004031m.g, Carubv10004126m.g, Carubv10004231m.g, Carubv10004312m.g, Carubv10004313m.g, Carubv10004399m.g, Carubv10004403m.g, Carubv10004515m.g, Carubv10004563m.g,
Carubv10004601m.g, Carubv10004606m.g, Carubv10004662m.g, Carubv10004730m.g, Carubv10004731m.g, Carubv10004885m.g, Carubv10004964m.g, Carubv10005168m.g, Carubv10005209m.g, Carubv10005213m.g, Carubv10005404m.g, Carubv10005610m.g, Carubv10005620m.g, Carubv10005669m.g, Carubv10005878m.g, Carubv10005899m.g, Carubv10005937m.g, Carubv10005945m.g, Carubv10005952m.g, Carubv10005959m.g, Carubv10005960m.g, Carubv10006008m.g, Carubv10006030m.g, Carubv10006032m.g, Carubv10006046m.g,
Carubv10006053m.g, Carubv10006063m.g, Carubv10006200m.g, Carubv10006214m.g, Carubv10006232m.g, Carubv10006255m.g, Carubv10006277m.g, Carubv10006368m.g, Carubv10006442m.g, Carubv10006459m.g, Carubv10006463m.g, Carubv10006480m.g, Carubv10006524m.g, Carubv10006532m.g, Carubv10006536m.g, Carubv10006685m.g, Carubv10006729m.g, Carubv10006831m.g, Carubv10006891m.g, Carubv10006926m.g, Carubv10006945m.g, Carubv10006982m.g, Carubv10007026m.g, Carubv10007032m.g, Carubv10007065m.g,
Carubv10007072m.g, Carubv10007122m.g, Carubv10007140m.g, Carubv10007168m.g, Carubv10007259m.g, Carubv10007279m.g, Carubv10007316m.g, Carubv10007331m.g, Carubv10007410m.g, Carubv10007424m.g, Carubv10007460m.g, Carubv10007538m.g, Carubv10007559m.g, Carubv10007561m.g, Carubv10007562m.g, Carubv10007577m.g, Carubv10007582m.g, Carubv10007586m.g, Carubv10007590m.g, Carubv10007597m.g, Carubv10007617m.g, Carubv10007737m.g, Carubv10007818m.g, Carubv10007838m.g, Carubv10007891m.g,
Carubv10007924m.g, Carubv10008006m.g, Carubv10008010m.g, Carubv10008011m.g, Carubv10008030m.g, Carubv10008302m.g, Carubv10008308m.g, Carubv10008680m.g, Carubv10008694m.g, Carubv10008748m.g, Carubv10008760m.g, Carubv10008765m.g, Carubv10008812m.g, Carubv10008868m.g, Carubv10008909m.g, Carubv10008919m.g, Carubv10008996m.g, Carubv10009048m.g, Carubv10009068m.g, Carubv10009109m.g, Carubv10009148m.g, Carubv10009260m.g, Carubv10009265m.g, Carubv10009275m.g, Carubv10009282m.g,
Carubv10009298m.g, Carubv10009400m.g, Carubv10009413m.g, Carubv10009430m.g, Carubv10009474m.g, Carubv10009497m.g, Carubv10009541m.g, Carubv10009649m.g, Carubv10009726m.g, Carubv10009798m.g, Carubv10009897m.g, Carubv10010036m.g, Carubv10010227m.g, Carubv10010238m.g, Carubv10010253m.g, Carubv10010335m.g, Carubv10010454m.g, Carubv10010625m.g, Carubv10010808m.g, Carubv10011022m.g, Carubv10011080m.g, Carubv10011124m.g, Carubv10011151m.g, Carubv10011181m.g, Carubv10011199m.g,
Carubv10011519m.g, Carubv10011567m.g, Carubv10011580m.g, Carubv10011606m.g, Carubv10011745m.g, Carubv10011751m.g, Carubv10011792m.g, Carubv10011805m.g, Carubv10011834m.g, Carubv10011881m.g, Carubv10011889m.g, Carubv10011899m.g, Carubv10011926m.g, Carubv10011929m.g, Carubv10011932m.g, Carubv10011995m.g, Carubv10012027m.g, Carubv10012096m.g, Carubv10012179m.g, Carubv10012266m.g, Carubv10012285m.g, Carubv10012307m.g, Carubv10012344m.g, Carubv10012377m.g, Carubv10012382m.g,
Carubv10012438m.g, Carubv10012508m.g, Carubv10012557m.g, Carubv10012562m.g, Carubv10012647m.g, Carubv10012726m.g, Carubv10012789m.g, Carubv10012910m.g, Carubv10012920m.g, Carubv10012972m.g, Carubv10013044m.g, Carubv10013073m.g, Carubv10013121m.g, Carubv10013133m.g, Carubv10013139m.g, Carubv10013149m.g, Carubv10013162m.g, Carubv10013234m.g, Carubv10013338m.g, Carubv10013345m.g, Carubv10013370m.g, Carubv10013484m.g, Carubv10013721m.g, Carubv10013816m.g, Carubv10013935m.g,
Carubv10013977m.g, Carubv10014004m.g, Carubv10014088m.g, Carubv10014145m.g, Carubv10014186m.g, Carubv10014221m.g, Carubv10014255m.g, Carubv10014299m.g, Carubv10014307m.g, Carubv10014311m.g, Carubv10014416m.g, Carubv10014466m.g, Carubv10014536m.g, Carubv10014546m.g, Carubv10014610m.g, Carubv10014734m.g, Carubv10014823m.g, Carubv10014842m.g, Carubv10014891m.g, Carubv10015119m.g, Carubv10015162m.g, Carubv10015185m.g, Carubv10015250m.g, Carubv10015365m.g, Carubv10015394m.g,
Carubv10015501m.g, Carubv10015666m.g, Carubv10015746m.g, Carubv10015820m.g, Carubv10015832m.g, Carubv10015833m.g, Carubv10015852m.g, Carubv10015878m.g, Carubv10015945m.g, Carubv10015971m.g, Carubv10016006m.g, Carubv10016021m.g, Carubv10016066m.g, Carubv10016136m.g, Carubv10016179m.g, Carubv10016205m.g, Carubv10016213m.g, Carubv10016280m.g, Carubv10016293m.g, Carubv10016310m.g, Carubv10016336m.g, Carubv10016423m.g, Carubv10016445m.g, Carubv10016582m.g, Carubv10016657m.g,
Carubv10016661m.g, Carubv10016663m.g, Carubv10016748m.g, Carubv10017075m.g, Carubv10017091m.g, Carubv10017104m.g, Carubv10017109m.g, Carubv10017130m.g, Carubv10017178m.g, Carubv10017345m.g, Carubv10017348m.g, Carubv10017362m.g, Carubv10017383m.g, Carubv10017472m.g, Carubv10017540m.g, Carubv10017560m.g, Carubv10017586m.g, Carubv10017817m.g, Carubv10017825m.g, Carubv10017981m.g, Carubv10018022m.g, Carubv10018030m.g, Carubv10018162m.g, Carubv10018269m.g, Carubv10018288m.g,
Carubv10018342m.g, Carubv10018363m.g, Carubv10018487m.g, Carubv10018538m.g, Carubv10018568m.g, Carubv10018612m.g, Carubv10018627m.g, Carubv10018676m.g, Carubv10018698m.g, Carubv10018845m.g, Carubv10018874m.g, Carubv10018946m.g, Carubv10019054m.g, Carubv10019074m.g, Carubv10019164m.g, Carubv10019185m.g, Carubv10019219m.g, Carubv10019263m.g, Carubv10019290m.g, Carubv10019352m.g, Carubv10019359m.g, Carubv10019360m.g, Carubv10019525m.g, Carubv10019594m.g, Carubv10019724m.g,
Carubv10019734m.g, Carubv10019926m.g, Carubv10019963m.g, Carubv10020044m.g, Carubv10020069m.g, Carubv10020083m.g, Carubv10020096m.g, Carubv10020149m.g, Carubv10020185m.g, Carubv10020213m.g, Carubv10020246m.g, Carubv10020251m.g, Carubv10020284m.g, Carubv10020336m.g, Carubv10020404m.g, Carubv10020455m.g, Carubv10020556m.g, Carubv10020559m.g, Carubv10020587m.g, Carubv10020622m.g, Carubv10020649m.g, Carubv10020782m.g, Carubv10020813m.g, Carubv10020908m.g, Carubv10021030m.g,
Carubv10021064m.g, Carubv10021079m.g, Carubv10021180m.g, Carubv10021255m.g, Carubv10021258m.g, Carubv10021286m.g, Carubv10021533m.g, Carubv10021587m.g, Carubv10021741m.g, Carubv10021764m.g, Carubv10021813m.g, Carubv10021926m.g, Carubv10021929m.g, Carubv10022018m.g, Carubv10022050m.g, Carubv10022101m.g, Carubv10022102m.g, Carubv10022270m.g, Carubv10022312m.g, Carubv10022327m.g, Carubv10022425m.g, Carubv10022444m.g, Carubv10022466m.g, Carubv10022552m.g, Carubv10022586m.g,
Carubv10022703m.g, Carubv10022799m.g, Carubv10023118m.g, Carubv10023249m.g, Carubv10023312m.g, Carubv10023321m.g, Carubv10023555m.g, Carubv10023609m.g, Carubv10023709m.g, Carubv10023828m.g, Carubv10023925m.g, Carubv10023940m.g, Carubv10023972m.g, Carubv10024175m.g, Carubv10024243m.g, Carubv10024417m.g, Carubv10024440m.g, Carubv10024496m.g, Carubv10024509m.g, Carubv10024609m.g, Carubv10024636m.g, Carubv10024644m.g, Carubv10024653m.g, Carubv10024676m.g, Carubv10024779m.g,
Carubv10024801m.g, Carubv10024842m.g, Carubv10024884m.g, Carubv10024891m.g, Carubv10024934m.g, Carubv10024942m.g, Carubv10024960m.g, Carubv10025072m.g, Carubv10025078m.g, Carubv10025086m.g, Carubv10025090m.g, Carubv10025093m.g, Carubv10025161m.g, Carubv10025185m.g, Carubv10025234m.g, Carubv10025276m.g, Carubv10025392m.g, Carubv10025423m.g, Carubv10025466m.g, Carubv10025556m.g, Carubv10025559m.g, Carubv10025616m.g, Carubv10025640m.g, Carubv10025646m.g, Carubv10025694m.g,
Carubv10025722m.g, Carubv10025774m.g, Carubv10025792m.g, Carubv10025832m.g, Carubv10025867m.g, Carubv10025875m.g, Carubv10025882m.g, Carubv10025994m.g, Carubv10026106m.g, Carubv10026107m.g, Carubv10026223m.g, Carubv10026279m.g, Carubv10026287m.g, Carubv10026335m.g, Carubv10026345m.g, Carubv10026376m.g, Carubv10026385m.g, Carubv10026389m.g, Carubv10026394m.g, Carubv10026412m.g, Carubv10026432m.g, Carubv10026568m.g, Carubv10026572m.g, Carubv10026580m.g, Carubv10026682m.g,
Carubv10026719m.g, Carubv10026884m.g, Carubv10026939m.g, Carubv10026956m.g, Carubv10027052m.g, Carubv10027066m.g, Carubv10027067m.g, Carubv10027076m.g, Carubv10027214m.g, Carubv10027273m.g, Carubv10027281m.g, Carubv10027308m.g, Carubv10027327m.g, Carubv10027333m.g, Carubv10027386m.g, Carubv10027568m.g, Carubv10027591m.g, Carubv10027593m.g, Carubv10027627m.g, Carubv10027662m.g, Carubv10027664m.g, Carubv10027758m.g, Carubv10027807m.g, Carubv10027813m.g, Carubv10027820m.g,
Carubv10027924m.g, Carubv10027935m.g, Carubv10028050m.g, Carubv10028174m.g, Carubv10028197m.g, Carubv10028210m.g, Carubv10028266m.g, Carubv10028272m.g, Carubv10028305m.g, Carubv10028320m.g, Carubv10028332m.g, Carubv10028379m.g, Carubv10028455m.g, Carubv10028514m.g, Carubv10028570m.g, Carubv10028629m.g, Carubv10028689m.g
